# Kcnip2
Organism: Mus musculus (translated from human by orthology)
Identifier: Q9JJ69
Protein name: A-type potassium channel modulatory protein KCNIP2

Regulation collected from pathway and interaction resources:
- Signalling regulators without a cited paper, each activates Kcnip2: Dyrk2, Nek10, Npr2, Ptk2b, Sik1 [Wang]; Prkca [PhosphoNetworks, Wang]
- Ar (Androgen receptor) regulates transcription of Kcnip2 [HTRIdb; PMID 20610535]
- Foxp3 (Forkhead box protein P3) regulates transcription of Kcnip2 [HTRIdb; PMID 20554955]
- Binding partners, no direction known: Kcnd2 [BioGRID, HINT, HPRD; PMID 11287421, 20709747, 14623880, 14980201, 15358149, 35597238]; Kcnd3 [HINT, HPRD; PMID 34997220, 12928444]; Kcnip4 [HINT, SPIKE; PMID 17353931, 33961781, 17145710]